Organism: Dissulfurirhabdus thermomarina. Proteins placed by automatic annotation (unreviewed entries).

Sub-pathway: CMP-3-deoxy-D-manno-octulosonate from 3-deoxy-D-manno-octulosonate and CTP
Step 1 of 1: 3-deoxy-manno-octulosonate cytidylyltransferase (EC 2.7.7.38). Genes: kdsB (G3N55_07735, A0A6N9TQK0)
  3-deoxy-alpha-D-manno-oct-2-ulosonate + CTP = CMP-3-deoxy-beta-D-manno-octulosonate + diphosphate [RHEA:23448]

Pathway: CMP-3-deoxy-D-manno-octulosonate biosynthesis (nucleotide-sugar biosynthesis) in Dissulfurirhabdus thermomarina.
